ADP-L-glycero-beta-D-manno-heptose biosynthesis in Thalassotalea piscium

Class: Nucleotide-sugar biosynthesis. Proteins placed by automatic annotation (unreviewed entries).

Sub-pathway: ADP-L-glycero-beta-D-manno-heptose from D-glycero-beta-D-manno-heptose 7-phosphate
Step 1 of 4: D-glycero-beta-D-manno-heptose-7-phosphate kinase (EC 2.7.1.167); D-glycero-beta-D-manno-heptose 1-phosphate adenylyltransferase (EC 2.7.7.70). Genes: hldE (HNQ55_001512, A0A7X0NGN2)
  D-glycero-beta-D-manno-heptose 7-phosphate + ATP = D-glycero-beta-D-manno-heptose 1,7-bisphosphate + ADP + H(+) [RHEA:27473]
  D-glycero-beta-D-manno-heptose 1-phosphate + ATP + H(+) = ADP-D-glycero-beta-D-manno-heptose + diphosphate [RHEA:27465]
